Photosynthesis - Coffea arabica (coffee)
KEGG pathway carb00195
Organism: Coffea arabica (coffee) (Eukaryotes > Plants > Eudicots > Madder family)
Projected from a reference pathway through KEGG orthologs, so not all of it need apply to this organism.
Only part of this genome's gene assignments is listed here.
Class: Metabolism > Energy metabolism

## Reactions
  Plastoquinone + H2O => Plastoquinol + Oxygen. 2 H2O + 2 Plastoquinone + 4 hn <=> Oxygen + 2 Plastoquinol (R09503, EC 1.10.3.9). Catalysed by photosystem II P680 reaction center D2 protein: psbD (4421868).
  Reduced plastocyanin + Oxidized ferredoxin => Oxidized plastocyanin + Reduced ferredoxin. Reduced plastocyanin + Oxidized ferredoxin + hn <=> Oxidized plastocyanin + Reduced ferredoxin (R09542, EC 1.97.1.12). Catalysed by photosystem I P700 chlorophyll a apoprotein A2: psaB (4421875); photosystem I iron-sulfur center: psaC (4421852).

## Other genes on the map
  atpI (4421787): F-type H+-transporting ATPase subunit a [K02108]
  atpH (4421786): F-type H+-transporting ATPase subunit c [K02110]
  atpA (4421812): F-type H+/Na+-transporting ATPase subunit alpha [K02111; EC 7.1.2.2, 7.2.2.1]
  atpB (4421770): F-type H+/Na+-transporting ATPase subunit beta [K02112; EC 7.1.2.2, 7.2.2.1]
  atpE (4421769): F-type H+-transporting ATPase subunit epsilon [K02114]
  113743528: ATP synthase gamma chain, chloroplastic-like [K02115]
  petA (4421776): apocytochrome f [K02634]
  petB (4421758): cytochrome b6 [K02635]
  petD (4421759): cytochrome b6-f complex subunit 4 [K02637]
  petG (4421782): cytochrome b6-f complex subunit 5 [K02640]
  psaI (4421773): photosystem I subunit VIII [K02696]
  psaJ (4421785): photosystem I subunit IX [K02697]
  psbB (4421754): photosystem II CP47 chlorophyll apoprotein [K02704]
  psbC (4421869): photosystem II CP43 chlorophyll apoprotein [K02705]
  psbE (4421780): photosystem II cytochrome b559 subunit alpha [K02707]
  psbF (4421779): photosystem II cytochrome b559 subunit beta [K02708]
  psbH (4421757): photosystem II PsbH protein [K02709]
  psbK (4421806): photosystem II PsbK protein [K02712]
  psbT (4421755): photosystem II PsbT protein [K02718]

## Modules complete in this genome
  F-type ATPase, prokaryotes and chloroplasts (M00157)
  Photosystem II (M00161)
